Pathway: Type I diabetes mellitus - Hyaena hyaena (striped hyena)
KEGG pathway hhv04940
Organism: Hyaena hyaena (striped hyena) (Eukaryotes > Animals > Mammals > Carnivora)
Derived from the reference map by orthology, which does not show that the pathway is active here.
Class: Human Diseases > Endocrine and metabolic disease

Type I diabetes mellitus is a disease that results from autoimmune destruction of the insulin-producing beta-cells. Certain beta-cell proteins act as autoantigens after being processed by antigen-presenting cell (APC), such as macrophages and dendritic cells, and presented in a complex with MHC-II molecules on the surface of the APC. Then immunogenic signals from APC activate CD4+ T cells, predominantly of the Th1 subset. Antigen-activated Th1 cells produce IL-2 and IFNgamma. They activate macrophages and cytotoxic CD8+ T cells, and these effector cells may kill islet beta-cells by one or both of two types of mechanisms: (1) direct interactions of antigen-specific cytotoxic T cells with a beta-cell autoantigen-MHC-I complex on the beta-cell, and (2) non-specific inflammatory mediators, such as free radicals/oxidants and cytokines (IL-1, TNFalpha, TNFbeta, IFNgamma). Type I diabetes is a polygenic disease. One of the principle determining genetic factors in diabetes incidence is the inheritance of mutant MHC-II alleles. Another plausible candidate gene is the insulin gene.

[Interactions and regulation (reference wiring, genes placed by orthology)]
CD80/CD86 activates CD28.
FASLG activates FAS.

[Genes]
INS (120226896): insulin [K04526]
GAD1 (120222594): glutamate decarboxylase 1 [K01580; EC 4.1.1.15]
GAD2 (120222620): glutamate decarboxylase 2 [K01580; EC 4.1.1.15]
120230791: glutamate decarboxylase [K01580; EC 4.1.1.15]
120223570: glutamate decarboxylase [K01580; EC 4.1.1.15]
PTPRN (120219806): receptor-type tyrosine-protein phosphatase-like N isoform X1 [K07817; EC 3.1.3.48]
PTPRN2 (120247818): receptor-type tyrosine-protein phosphatase N2 [K07817; EC 3.1.3.48]
CPE (120243708): carboxypeptidase E [K01294; EC 3.4.17.10]
120219646: LOW QUALITY PROTEIN: 60 kDa heat shock protein, mitochondrial-like [K04077; EC 5.6.1.7]
HSPD1 (120222070): 60 kDa heat shock protein, mitochondrial [K04077; EC 5.6.1.7]
ICA1 (120248473): islet cell autoantigen 1 isoform X1 [K19863]
120238142: HLA class II histocompatibility antigen, DO beta chain isoform X1 [K06752]
120238167: DLA class II histocompatibility antigen, DR-1 beta chain-like [K06752]
120238168: DLA class II histocompatibility antigen, DR-1 beta chain-like [K06752]
120238173: HLA class II histocompatibility antigen, DP beta 1 chain [K06752]
120238174: LOW QUALITY PROTEIN: HLA class II histocompatibility antigen, DR alpha chain-like [K06752]
120238191: LOW QUALITY PROTEIN: HLA class II histocompatibility antigen, DQ alpha 2 chain-like [K06752]
120238197: HLA class II histocompatibility antigen, DO alpha chain [K06752]
120238202: HLA class II histocompatibility antigen, DM beta chain [K06752]
120238203: HLA class II histocompatibility antigen, DM alpha chain [K06752]
120238214: HLA class II histocompatibility antigen, DR alpha chain [K06752]
120238217: SLA class II histocompatibility antigen, DQ haplotype C beta chain [K06752]
CD80 (120225963): T-lymphocyte activation antigen CD80 isoform X1 [K05412]
CD86 (120237392): T-lymphocyte activation antigen CD86 isoform X1 [K05413]
CD28 (120226157): T-cell-specific surface glycoprotein CD28 [K06470]
IL12A (120238298): interleukin-12 subunit alpha [K05406]
IL12B (120240593): interleukin-12 subunit beta [K05425]
IL2 (120238026): interleukin-2 [K05429]
IFNG (120240808): interferon gamma [K04687]
120226363: H-2 class I histocompatibility antigen, Q10 alpha chain-like [K06751]
120221878: DLA class I histocompatibility antigen, A9/A9 alpha chain-like [K06751]
120221918: BOLA class I histocompatibility antigen, alpha chain BL3-7-like isoform X1 [K06751]
120222660: class I histocompatibility antigen, Gogo-B*0101 alpha chain-like [K06751]
FASLG (120224200): tumor necrosis factor ligand superfamily member 6 [K04389]
FAS (120223778): tumor necrosis factor receptor superfamily member 6 [K04390]
PRF1 (120232476): perforin-1 [K07818]
120246996: mast cell protease 1A-like [K01353; EC 3.4.21.79]
120246997: granzyme B-like [K01353; EC 3.4.21.79]
LTA (120221914): lymphotoxin-alpha [K05468]
TNF (120221913): tumor necrosis factor [K03156]
IL1A (120231610): interleukin-1 alpha [K04383]
IL1B (120231517): interleukin-1 beta [K04519]

[Compounds on the reference map, across all species]
Hydrogen peroxide; Nitric oxide; Superoxide

[Related pathways]
Apoptosis; T cell receptor signaling pathway
